Aromatic Acid Breakdown in Marivita hallyeonensis DSM 29431
Subsystem of EMBL GEMs Marivita hallyeonensis DSM 29431, a genome-scale metabolic model of Marivita hallyeonensis DSM 29431. It holds 3 reactions and 2 genes.
The model file names no subsystems; reactions are grouped by the subsystem or pathway that their identifiers have in BiGG, VMH, KEGG or MetaCyc, so a group may be only a fragment of its pathway.

reaction | equation | compartment | EC | gene rule | PMID
3HOXPACt2pp: HPA permease | H+ [periplasm] + 3 Hydroxyphenylacetic acid [periplasm] → H+ [cytosol] + 3 Hydroxyphenylacetic acid [cytosol] | several | - | WP_084066051.1 | -
3HPAOX: HPA monooxygenase | H+ + NADH + O2 + 3 Hydroxyphenylacetic acid → H2O + NAD+ + 3-4-Dihydroxyphenylacetate | cytosol | 1.14.14.9 | - | -
PACt1: Phenylacetic acid transport via outer membrane porin | Phenylacetic acid [extracellular space] ⇌ Phenylacetic acid [periplasm] | several | - | WP_072778254.1 | -